A KEGG organism pathway
Organism: Polynucleobacter corsicus (Prokaryotes > Bacteria > Betaproteobacteria > Polynucleobacter)
Derived from the reference map by orthology, which does not show that the pathway is active here.

## Reaction sequence 1 (genes listed for only part of it)
1) Geranylgeranyl diphosphate => Prephytoene diphosphate. 2 Geranylgeranyl diphosphate <=> Diphosphate + Prephytoene diphosphate (R02065, EC 2.5.1.32). Catalysed by 15-cis-phytoene synthase: C2747_06905.
2) Prephytoene diphosphate => 15-cis-Phytoene. Prephytoene diphosphate <=> Diphosphate + 15-cis-Phytoene (R04218, EC 2.5.1.32). Catalysed by 15-cis-phytoene synthase: C2747_06905.
3) 15-cis-Phytoene => 15,9'-dicis-Phytofluene. Reaction R09653. No gene is listed for this step.
4) 15,9'-dicis-Phytofluene => 9,15,9'-tricis-zeta-Carotene. Reaction R09654. No gene is listed for this step.
5) 9,15,9'-tricis-zeta-Carotene => 9,9'-dicis-zeta-Carotene. Reaction R09655. No gene is listed for this step.
6) 9,9'-dicis-zeta-Carotene => 7,9,9'-tricis-Neurosporene. Reaction R09656. No gene is listed for this step.
7) 7,9,9'-tricis-Neurosporene => 7,9,7',9'-tetracis-Lycopene. Reaction R09658. No gene is listed for this step.
8) 7,9,7',9'-tetracis-Lycopene => Lycopene. Reaction R07512. No gene is listed for this step.
9) From the product of step 2: 15-cis-Phytoene => all-trans-Phytofluene. 15-cis-Phytoene + Acceptor <=> all-trans-Phytofluene + Reduced acceptor (R09692, EC 1.3.99.28, 1.3.99.29, 1.3.99.31). Catalysed by phytoene desaturase: C2747_06910.
10) all-trans-Phytofluene => all-trans-zeta-Carotene. all-trans-Phytofluene + Acceptor <=> all-trans-zeta-Carotene + Reduced acceptor (R04787, EC 1.3.99.28, 1.3.99.29, 1.3.99.31). Catalysed by phytoene desaturase: C2747_06910.
11) all-trans-zeta-Carotene => all-trans-Neurosporene. all-trans-zeta-Carotene + Reduced acceptor + Oxygen <=> all-trans-Neurosporene + 2 H2O + Acceptor (R04798, EC 1.3.99.26, 1.3.99.28, 1.3.99.31). Catalysed by phytoene desaturase: C2747_06910.
12) all-trans-Neurosporene => Lycopene. all-trans-Neurosporene + Reduced acceptor + Oxygen <=> Lycopene + Acceptor + 2 H2O (R04800, EC 1.3.99.26, 1.3.99.31). Catalysed by phytoene desaturase: C2747_06910.

## Reaction sequence 2
1) Lycopene => 1-Hydroxy-1,2-dihydrolycopene. Lycopene + H2O <=> 1-Hydroxy-1,2-dihydrolycopene (R07519, EC 4.2.1.131). Catalysed by carotenoid 1,2-hydratase: C2747_06900.
2) 1-Hydroxy-1,2-dihydrolycopene => 3,4-Dehydrorhodopin. 1-Hydroxy-1,2-dihydrolycopene + Acceptor <=> 3,4-Dehydrorhodopin + Reduced acceptor (R07520, EC 1.3.99.27). Catalysed by 1-hydroxycarotenoid 3,4-desaturase: crtI (C2747_06895).
3) 3,4-Dehydrorhodopin => Anhydrorhodovibrin. 3,4-Dehydrorhodopin + S-Adenosyl-L-methionine <=> Anhydrorhodovibrin + S-Adenosyl-L-homocysteine (R07521, EC 2.1.1.210). Catalysed by demethylspheroidene O-methyltransferase: C2747_06965.
4) Anhydrorhodovibrin => Rhodovibrin. Anhydrorhodovibrin + H2O <=> Rhodovibrin (R07522, EC 4.2.1.131). Catalysed by carotenoid 1,2-hydratase: C2747_06900.
5) Rhodovibrin <=> Hydroxyspirilloxanthin (R07523, EC 1.3.99.27). Catalysed by 1-hydroxycarotenoid 3,4-desaturase: crtI.
6) Hydroxyspirilloxanthin => Spirilloxanthin. Hydroxyspirilloxanthin + S-Adenosyl-L-methionine <=> Spirilloxanthin + S-Adenosyl-L-homocysteine (R07524, EC 2.1.1.210). Catalysed by demethylspheroidene O-methyltransferase: C2747_06965.

## Further reactions
- trans,trans-Farnesyl diphosphate => Presqualene diphosphate. 2 trans,trans-Farnesyl diphosphate <=> Diphosphate + Presqualene diphosphate (R00702, EC 2.5.1.96). Catalysed by 4,4'-diapophytoene synthase: C2747_01000.
- Presqualene diphosphate => 4,4'-Diapophytoene. Presqualene diphosphate <=> 4,4'-Diapophytoene + Diphosphate (R09793, EC 2.5.1.96). Catalysed by 4,4'-diapophytoene synthase: C2747_01000.
- gamma-Carotene => 1'-Hydroxy-gamma-carotene. gamma-Carotene + H2O <=> 1'-Hydroxy-gamma-carotene (R07516, EC 4.2.1.131). Catalysed by carotenoid 1,2-hydratase: C2747_06900.
- 1'-Hydroxy-1',2'-dihydro-beta,psi-caroten-4'-one => Thiothece-474. 1'-Hydroxy-1',2'-dihydro-beta,psi-caroten-4'-one + S-Adenosyl-L-methionine <=> Thiothece-474 + S-Adenosyl-L-homocysteine (R12753, EC 2.1.1.210). Catalysed by demethylspheroidene O-methyltransferase: C2747_06965.
- Prephytoene diphosphate => 15-cis-Phytoene. Prephytoene diphosphate <=> all-trans-Phytoene + Diphosphate (R07270, EC 2.5.1.32). Catalysed by 15-cis-phytoene synthase: C2747_06905.
- all-trans-Neurosporene => Chloroxanthin. all-trans-Neurosporene + H2O <=> Chloroxanthin (R07532, EC 4.2.1.131). Catalysed by carotenoid 1,2-hydratase: C2747_06900.
- Chloroxanthin => 3,4-Dihydrospheroidene. Chloroxanthin + S-Adenosyl-L-methionine <=> 3,4-Dihydrospheroidene + S-Adenosyl-L-homocysteine (R07533, EC 2.1.1.210). Catalysed by demethylspheroidene O-methyltransferase: C2747_06965.
- Chloroxanthin <=> Demethylspheroidene (R07534, EC 1.3.99.27). Catalysed by 1-hydroxycarotenoid 3,4-desaturase: crtI.
- Demethylspheroidene => Spheroidene. Demethylspheroidene + S-Adenosyl-L-methionine <=> Spheroidene + S-Adenosyl-L-homocysteine (R07535, EC 2.1.1.210). Catalysed by demethylspheroidene O-methyltransferase: C2747_06965.
- Spheroidene => Hydroxyspheroidene. Spheroidene + H2O <=> Hydroxyspheroidene (R07536, EC 4.2.1.131). Catalysed by carotenoid 1,2-hydratase: C2747_06900.
- Spheroidenone => Hydroxyspheroidenone. Spheroidenone + H2O <=> Hydroxyspheroidenone (R07539, EC 4.2.1.131). Catalysed by carotenoid 1,2-hydratase: C2747_06900.
- 1-Hydroxy-1,2-dihydrolycopene => 3,4-Dihydroanhydrorhodovibrin. 1-Hydroxy-1,2-dihydrolycopene + S-Adenosyl-L-methionine <=> 3,4-Dihydroanhydrorhodovibrin + S-Adenosyl-L-homocysteine (R07527, EC 2.1.1.210). Catalysed by demethylspheroidene O-methyltransferase: C2747_06965.
- 3,4-Dihydroanhydrorhodovibrin => 3',4'-Dihydrorhodovibrin. 3,4-Dihydroanhydrorhodovibrin + H2O <=> 3',4'-Dihydrorhodovibrin (R07528, EC 4.2.1.131). Catalysed by carotenoid 1,2-hydratase: C2747_06900.
- 3',4'-Dihydrorhodovibrin => 3,4,3',4'-Tetrahydrospirilloxanthin. 3',4'-Dihydrorhodovibrin + S-Adenosyl-L-methionine <=> 3,4,3',4'-Tetrahydrospirilloxanthin + S-Adenosyl-L-homocysteine (R07529, EC 2.1.1.210). Catalysed by demethylspheroidene O-methyltransferase: C2747_06965.
- Chlorobactene => Hydroxychlorobactene. Chlorobactene + H2O <=> Hydroxychlorobactene (R07543, EC 4.2.1.131). Catalysed by carotenoid 1,2-hydratase: C2747_06900.
- 1'-Hydroxy-gamma-carotene <=> 1'-Hydroxytorulene (R07517, EC 1.14.99.-). Catalysed by 1-hydroxycarotenoid 3,4-desaturase: crtI.

Name of this pathway: Carotenoid biosynthesis - Polynucleobacter corsicus
KEGG pathway pcos00906
Class: Metabolism > Metabolism of terpenoids and polyketides

## Modules complete in this genome
- Lycopene biosynthesis, geranylgeranyl-PP => lycopene (M00097)
- Spirilloxanthin biosynthesis, bacteria, lycopene => spirilloxanthin (M01039)
